o-diquinones biosynthesis

Organism: Lactuca sativa
Source: LettuceCyc enzyme list, placed on PMN pathways by enzyme name (computationally predicted pathway/genome database)

Identifier: PWY-6752
Synonyms: biosynthesis of o-diquinones; fruit browning
Pathway class: Aromatic Compound Biosynthesis
Expected taxonomic range: Embryophyta
Expected taxonomic range: Embryophyta
References: PMID 20039636, 7948897, 15826049, 7678763, 8098228

Summary (from the reference record of this pathway):
One of the reasons for fruit browning is the catalytic oxidation of phenolic substrates by polyphenoloxidase (PPO). Polyphenol oxidases catalyze two distinct reactions: the hydroxylation of monophenols to o-diphenols (EC 1.14.18.1), and the dehydrogenation of o-dihydroxyphenols to o-quinones (EC 1.10.3.1). The products of the latter reaction are strong electrophiles that autoxidize, forming melanin, and are also capable of covalently modifying and crosslinking a variety of cellular nucleophiles. The formation of quinone adducts, usually brown or black, is the primary effect of PPO on fruit browning [PMID 7678763]. Some PPO endogenous substrates that have been identified in the pericarp tissues include flavan-3-ols and their dimers in lychee and longan, proanthocyanidins, (+)-catechin, and phlorizin in apple, dopamine in banana, and (-)-epicatechin and proanthocyanidin A2 in rambutan [PMID 20722899]. This pathway shows the biosynthesis of a typical o-diquinone, 1,2-benzoquinone, by the action of catechol oxidases in potato tubers [PMID 7678763] and fruits of tomato plants [PMID 8098228]. In tomato the PPOs belong to a gene family of seven members. They fall into three structural classes and all are located on chromosome 8. The PPOs encode copper-binding sites typical of bacterial and fungal PPOs [PMID 8098228]. Understanding this pathway is crucial to finding ways of delaying or preventing browning, as pericarp browning of fruits has serious commercial implications for storage and transport

Reaction steps:
1. 2 catechol + dioxygen => 2 H2O + 2 1,2-benzoquinone (EC 1.10.3.1; CATECHOL-OXIDASE-RXN)
   enzyme: catechol oxidase, encoded by LSAT_1_V5_GN_4_54680, LSAT_1_V5_GN_4_54301, LSAT_1_V5_GN_5_119940, LSAT_1_V5_GN_4_54700, LSAT_1_V5_GN_0_46281, LSAT_1_V5_GN_7_100781, LSAT_1_V5_GN_0_6520, LSAT_1_V5_GN_7_100741, LSAT_1_V5_GN_7_101100, LSAT_1_V5_GN_0_6400, LSAT_1_V5_GN_9_102161, LSAT_1_V5_GN_9_102320, LSAT_1_V5_GN_0_6500, LSAT_1_V5_GN_9_102021, LSAT_1_V5_GN_9_102220, LSAT_1_V5_GN_9_1560, LSAT_1_V5_GN_8_99761, LSAT_1_V5_GN_2_43561, LSAT_1_V5_GN_4_54780

Genes (19): LSAT_1_V5_GN_4_54680, LSAT_1_V5_GN_4_54301, LSAT_1_V5_GN_5_119940, LSAT_1_V5_GN_4_54700, LSAT_1_V5_GN_0_46281, LSAT_1_V5_GN_7_100781, LSAT_1_V5_GN_0_6520, LSAT_1_V5_GN_7_100741, LSAT_1_V5_GN_7_101100, LSAT_1_V5_GN_0_6400, LSAT_1_V5_GN_9_102161, LSAT_1_V5_GN_9_102320, LSAT_1_V5_GN_0_6500, LSAT_1_V5_GN_9_102021, LSAT_1_V5_GN_9_102220, LSAT_1_V5_GN_9_1560, LSAT_1_V5_GN_8_99761, LSAT_1_V5_GN_2_43561, LSAT_1_V5_GN_4_54780
